Pathway: alpha-Linolenic acid metabolism - Maniola jurtina (meadow brown)
KEGG pathway mju00592
Organism: Maniola jurtina (meadow brown) (Eukaryotes > Animals > Insects > Lepidoptera)
The steps and any description are KEGG's general ones. This genome's genes are matched to them by orthology.
Class: Metabolism > Lipid metabolism

[Reactions]
* OPC8-CoA => trans-2-Enoyl-OPC8-CoA. OPC8-CoA + FAD <=> trans-2-Enoyl-OPC8-CoA + FADH2 (R07888, EC 1.3.3.6). Catalysed by acyl-CoA oxidase: 123871383, 123871401, 123871419, ACOX1 (123871422), 123871449, 123871620, 123871629, Acox3 (123879104), 123881240.
* OPC6-CoA => trans-2-Enoyl-OPC6-CoA. OPC6-CoA + FAD <=> trans-2-Enoyl-OPC6-CoA + FADH2 (R07892, EC 1.3.3.6). Catalysed by acyl-CoA oxidase: 123871383, 123871401, 123871419, ACOX1, 123871449, 123871620, 123871629, Acox3, 123881240.
* OPC4-CoA => trans-2-Enoyl-OPC4-CoA. OPC4-CoA + FAD <=> trans-2-Enoyl-OPC4-CoA + FADH2 (R07896, EC 1.3.3.6). Catalysed by acyl-CoA oxidase: 123871383, 123871401, 123871419, ACOX1, 123871449, 123871620, 123871629, Acox3, 123881240.
* Phosphatidylcholine => (9Z,12Z,15Z)-Octadecatrienoic acid. Phosphatidylcholine + H2O <=> 1-Acyl-sn-glycero-3-phosphocholine + (9Z,12Z,15Z)-Octadecatrienoic acid (R07859, EC 3.1.1.4). Catalysed by secretory phospholipase A2: 123868768, 123871415, GXIVsPLA2 (123873959), 123878878; phospholipase B1, membrane-associated: 123867582; calcium-independent phospholipase A2: iPLA2-VIA (123868051).
